A KEGG organism pathway
Organism: Pseudarthrobacter oxydans (Prokaryotes > Bacteria > Actinomycetota > Pseudarthrobacter)
The steps and any description are KEGG's general ones. This genome's genes are matched to them by orthology.

Reaction sequence 1
1. Benzoate => (1R,6S)-1,6-Dihydroxycyclohexa-2,4-diene-1-carboxylate. Benzoate + NADH + H+ + Oxygen <=> (1R,6S)-1,6-Dihydroxycyclohexa-2,4-diene-1-carboxylate + NAD+ (R05621, EC 1.14.12.10). Catalysed by benzoate/toluate 1,2-dioxygenase subunit alpha: benA (SMD14_09420); benzoate/toluate 1,2-dioxygenase subunit beta: benB (SMD14_09425); benzoate/toluate 1,2-dioxygenase reductase component: benC (SMD14_09430).
2. (1R,6S)-1,6-Dihydroxycyclohexa-2,4-diene-1-carboxylate => Catechol. (1R,6S)-1,6-Dihydroxycyclohexa-2,4-diene-1-carboxylate + NAD+ <=> Catechol + NADH + CO2 + H+ (R00813, EC 1.3.1.25). Catalysed by dihydroxycyclohexadiene carboxylate dehydrogenase: SMD14_09435.
3. New starting compound: Toluate => cis-1,2-Dihydroxy-4-methylcyclohexa-3,5-diene-1-carboxylate. Toluate + Oxygen + NADH + H+ <=> cis-1,2-Dihydroxy-4-methylcyclohexa-3,5-diene-1-carboxylate + NAD+ (R05290, EC 1.14.12.-). Catalysed by benzoate/toluate 1,2-dioxygenase subunit alpha: benA; benzoate/toluate 1,2-dioxygenase subunit beta: benB; benzoate/toluate 1,2-dioxygenase reductase component: benC.
4. cis-1,2-Dihydroxy-4-methylcyclohexa-3,5-diene-1-carboxylate => 4-Methylcatechol. cis-1,2-Dihydroxy-4-methylcyclohexa-3,5-diene-1-carboxylate + NAD+ <=> 4-Methylcatechol + CO2 + NADH + H+ (R05292, EC 1.3.1.67). Catalysed by dihydroxycyclohexadiene carboxylate dehydrogenase: SMD14_09435.
5. New starting compound: o-Toluate => 1,2-Dihydroxy-6-methylcyclohexa-3,5-dienecarboxylate. o-Toluate + Oxygen + NADH + H+ <=> 1,2-Dihydroxy-6-methylcyclohexa-3,5-dienecarboxylate + NAD+ (R05428, EC 1.14.12.-). Catalysed by benzoate/toluate 1,2-dioxygenase subunit alpha: benA; benzoate/toluate 1,2-dioxygenase subunit beta: benB; benzoate/toluate 1,2-dioxygenase reductase component: benC.
6. 1,2-Dihydroxy-6-methylcyclohexa-3,5-dienecarboxylate => 2,3-Dihydroxytoluene. 1,2-Dihydroxy-6-methylcyclohexa-3,5-dienecarboxylate + NAD+ <=> 2,3-Dihydroxytoluene + NADH + CO2 + H+ (R05314, EC 1.3.1.68). Catalysed by dihydroxycyclohexadiene carboxylate dehydrogenase: SMD14_09435.
7. New starting compound: m-Methylbenzoate => 1,6-Dihydroxy-5-methylcyclohexa-2,4-dienecarboxylate. m-Methylbenzoate + NADH + Oxygen + H+ <=> 1,6-Dihydroxy-5-methylcyclohexa-2,4-dienecarboxylate + NAD+ (R05665, EC 1.14.12.-). Catalysed by benzoate/toluate 1,2-dioxygenase subunit alpha: benA; benzoate/toluate 1,2-dioxygenase subunit beta: benB; benzoate/toluate 1,2-dioxygenase reductase component: benC.
8. 1,6-Dihydroxy-5-methylcyclohexa-2,4-dienecarboxylate => 2,3-Dihydroxytoluene. 1,6-Dihydroxy-5-methylcyclohexa-2,4-dienecarboxylate + NAD+ <=> 2,3-Dihydroxytoluene + CO2 + NADH + H+ (R05309, EC 1.3.1.-). Catalysed by dihydroxycyclohexadiene carboxylate dehydrogenase: SMD14_09435.

Further reactions
  4-Methylcatechol => 2-Hydroxy-5-methyl-cis,cis-muconic semialdehyde. 4-Methylcatechol + Oxygen <=> 2-Hydroxy-5-methyl-cis,cis-muconic semialdehyde (R05295, EC 1.13.11.2). Catalysed by catechol 2,3-dioxygenase: SMD14_12070.
  Toluate => cis-1,2-Dihydroxy-4-methylcyclohexa-3,5-diene-1-carboxylate. Toluate + Oxygen + NADPH + H+ <=> cis-1,2-Dihydroxy-4-methylcyclohexa-3,5-diene-1-carboxylate + NADP+ (R05291, EC 1.14.12.-). Catalysed by benzoate/toluate 1,2-dioxygenase subunit alpha: benA; benzoate/toluate 1,2-dioxygenase subunit beta: benB; benzoate/toluate 1,2-dioxygenase reductase component: benC.
  cis-1,2-Dihydroxy-4-methylcyclohexa-3,5-diene-1-carboxylate => 4-Methylcatechol. cis-1,2-Dihydroxy-4-methylcyclohexa-3,5-diene-1-carboxylate + NADP+ <=> 4-Methylcatechol + CO2 + NADPH + H+ (R05293, EC 1.3.1.67). Catalysed by dihydroxycyclohexadiene carboxylate dehydrogenase: SMD14_09435.
  2,3-Dihydroxytoluene => 2-Hydroxy-6-keto-2,4-heptadienoate. 2,3-Dihydroxytoluene + Oxygen <=> 2-Hydroxy-6-keto-2,4-heptadienoate (R04089, EC 1.13.11.2). Catalysed by catechol 2,3-dioxygenase: SMD14_12070.

This pathway is Xylene degradation - Pseudarthrobacter oxydans.
KEGG pathway pok00622
Class: Metabolism > Xenobiotics biodegradation and metabolism

Modules complete in this genome
  Benzoate degradation, benzoate => catechol / methylbenzoate => methylcatechol (M00551)
